(R)-pantothenate biosynthesis in Paenibacillus borealis

Class: Cofactor biosynthesis. Proteins placed by automatic annotation (unreviewed entries).

Sub-pathway: (R)-pantoate from 3-methyl-2-oxobutanoate
Step 1 of 2: 3-methyl-2-oxobutanoate hydroxymethyltransferase (EC 2.1.2.11). Genes: panB (PBOR_23135, A0A089LDF2)
  (6R)-5,10-methylene-5,6,7,8-tetrahydrofolate + 3-methyl-2-oxobutanoate + H2O = 2-dehydropantoate + (6S)-5,6,7,8-tetrahydrofolate [RHEA:11824]
Step 2 of 2: 2-dehydropantoate 2-reductase (EC 1.1.1.169). Genes: PBOR_27285 (A0A089MUW1)
  (R)-pantoate + NADP(+) = 2-dehydropantoate + NADPH + H(+) [RHEA:16233]

Sub-pathway: beta-alanine from L-aspartate
Step 1 of 1: aspartate 1-decarboxylase (EC 4.1.1.11). Genes: panD (PBOR_23125, A0A089MST0)
  L-aspartate + H(+) = beta-alanine + CO2 [RHEA:19497]

Sub-pathway: (R)-pantothenate from (R)-pantoate and beta-alanine
Step 1 of 1: pantoate--beta-alanine ligase (AMP-forming) (EC 6.3.2.1). Genes: panC (PBOR_23130, A0A089LHE7)
  (R)-pantoate + beta-alanine + ATP = (R)-pantothenate + AMP + diphosphate + H(+) [RHEA:10912]
